Reactions with no subsystem in Agromyces italicus DSM 16388
Subsystem of EMBL GEMs Agromyces italicus DSM 16388, a genome-scale metabolic model of Agromyces italicus DSM 16388. It holds 20 reactions and 12 genes.

reaction | equation | compartment | EC | gene rule | PMID
ECOAH5_2: 3 hydroxyacyl CoA dehydratase  3 hydroxydodecanoyl CoA | (S)-3-Hydroxydodecanoyl-CoA ⇌ H2O + Trans Dodec 2 enoyl CoA | cytosol | - | WP_051138706.1 | -
GTHPe_1: Glutathione peroxidase | Oxidized glutathione + 2 H2O ⇌ 2 Reduced glutathione + Hydrogen peroxide | extracellular space | - | WP_022888179.1 | -
HACD1_2: 3 hydroxyacyl CoA dehydrogenase  acetoacetyl CoA | Acetoacetyl-CoA + H+ + NADH ⇌ NAD+ + S 3 Hydroxybutyryl CoA | cytosol | - | WP_022888698.1 | -
ECOAH1_2: 3 hydroxyacyl CoA dehydratase  3 hydroxybutanoyl CoA | S 3 Hydroxybutyryl CoA ⇌ Crotonoyl-CoA + H2O | cytosol | - | WP_051138706.1 | -
HHDDI_1: 2-hydroxyhepta-2,4-diene-1,7-dioate isomerase | 2-Hydroxyhepta-2-4-dienedioate ⇌ 2-Oxohept-3-ene-1,7-dioate | cytosol | - | - | -
HOPNTAL3 | 4-Hydroxy-2-oxopentanoate → Acetaldehyde + Pyruvate | cytosol | 4.1.3.39 | WP_022889304.1 | -
KARA1i: Acetohydroxy acid isomeroreductase | (S)-2-Acetolactate + H+ + NADPH → (R)-2,3-Dihydroxy-3-methylbutanoate + NADP+ | cytosol | 1.1.1.86 | WP_084620731.1 | -
KAT2: 3-ketoacyl-CoA thiolase | 3-Oxohexanoyl-CoA + CoA → Acetyl-CoA + Butanoyl-CoA | cytosol | 2.3.1.9 | WP_022887955.1 or WP_022890820.1 | -
KAT3: 3-ketoacyl-CoA thiolase | 3-Oxooctanoyl-CoA + CoA → Acetyl-CoA + Hexanoyl-CoA (n-C6:0CoA) | cytosol | 2.3.1.9 | WP_022887955.1 or WP_022890820.1 | -
KAT4: 3-ketoacyl-CoA thiolase | 3-Oxodecanoyl-CoA + CoA → Acetyl-CoA + Octanoyl-CoA (n-C8:0CoA) | cytosol | 2.3.1.9 | WP_022887955.1 or WP_022890820.1 | -
KAT5: 3-ketoacyl-CoA thiolase | 3-Oxododecanoyl-CoA + CoA → Acetyl-CoA + Decanoyl-CoA (n-C10:0CoA) | cytosol | 2.3.1.9 | WP_022887955.1 or WP_022890820.1 | -
KAT6: 3-ketoacyl-CoA thiolase | 3-Oxotetradecanoyl-CoA + CoA → Acetyl-CoA + Dodecanoyl-CoA (n-C12:0CoA) | cytosol | 2.3.1.9 | WP_022887955.1 or WP_022890820.1 | -
KAT7: 3-ketoacyl-CoA thiolase | 3-Oxohexadecanoyl-CoA + CoA → Acetyl-CoA + Tetradecanoyl-CoA (n-C14:0CoA) | cytosol | 2.3.1.9 | WP_022887955.1 or WP_022890820.1 | -
PGK_1: Phosphoglycerate kinase | 3-Phospho-D-glyceroyl phosphate + ADP ⇌ 3-Phospho-D-glycerate + ATP | cytosol | - | WP_022888043.1 | -
PGM_1: Phosphoglycerate mutase | 3-Phospho-D-glycerate ⇌ D-Glycerate 2-phosphate | cytosol | 5.4.2.12 | WP_022888202.1 | -
PPGKr | D-Glucose 6-phosphate + H2O → D-Glucose + Phosphate | cytosol | 3.1.3.9 | WP_022887714.1 | -
CYSLY3: Cysteine lyase (nadph) | L-Cysteine + H+ + NADPH → L-Alanine + Hydrogen sulfide + NADP+ | cytosol | - | WP_022887756.1 | -
Growth: Biomass reaction | 0.000215957 10-Formyltetrahydrofolate + 0.497466 L-Alanine + 0.000215957 S-Adenosyl-L-methionine + 0.286451 L-Arginine + 0.233442 L-Asparagine + 0.233442 L-Aspartate + 52.4155 ATP + 0.00504062 Calcium + 0.00504062 Chloride + 0.000557809 CoA + 9.68419e-05 Co2+ + 0.129292 CTP + 0.000686609 Cu2+ + 0.0886878 L-Cysteine + 0.0253397 DATP + 0.0261638 DCTP + 0.0261638 DGTP + 0.0253397 DTTP + 0.000215957 FAD + 0.00650293 Fe2+ + 0.00756142 Fe3+ + 0.254849 L-Glutamine + 0.254849 L-Glutamate + 0.59329 Glycine + 0.208303 GTP + 47.0666 H2O + 0.0917461 L-Histidine + 0.281354 L-Isoleucine + 0.189029 Potassium + 0.436303 L-Leucine + 0.332324 L-Lysine + 0.148832 L-Methionine + 0.00840103 Magnesium + 0.000215957 5,10-Methylenetetrahydrofolate + 0.000669178 Mn2+ + 9.68419e-05 Menaquinol 8 + 0.00177318 NAD+ + 0.000432883 NADP+ + 0.179414 L-Phenylalanine + 0.214074 L-Proline + 0.000215957 Pyridoxal 5'-phosphate + 0.000215957 Riboflavin + 0.208977 L-Serine + 0.004201 Sulfate + 0.000215957 5,6,7,8-Tetrahydrofolate + 0.000215957 Thiamine diphosphate + 0.245675 L-Threonine + 0.0550478 L-Tryptophan + 0.133541 L-Tyrosine + 0.0968419 Undecaprenyl-diphospho-N-acetylmuramoyl-(N-acetylglucosamine)-L-ala-D-glu-meso-2,6-diaminopimeloyl-D-ala-D-ala + 0.139553 UTP + 0.409798 L-Valine + 0.000330231 Zinc → 52.2462 ADP + 52.2462 H+ + 52.242 Phosphate + 0.749462 Diphosphate | cytosol | - | - | -
CYSTGL_1: Cystathionine g lyase | H2O + L Cystathionine → 2-Oxobutanoate + L-Cysteine + Ammonium | cytosol | - | WP_022888209.1 | -
SHSL1_1: O succinylhomoserine lyase  L cysteine | L-Cysteine + O-Succinyl-L-homoserine → H+ + Succinate + L Cystathionine | cytosol | - | - | -

Genes: WP_022887756.1, WP_022888209.1, WP_051138706.1, WP_022888179.1, WP_022888698.1, WP_022889304.1, WP_084620731.1, WP_022887955.1, WP_022890820.1, WP_022888043.1, WP_022888202.1, WP_022887714.1